Organism: Drosophila melanogaster

Ligands in cell-cell communication lists:
1. GILT3 (GILT-like protein 3): listed by FlyPhoneDB2; other; low rank; prediction
2. lectin-37Db (C-type lectin 37Db): listed by FlyPhoneDB2; other; low rank; prediction

Receptor: spi
Protein name: Protein spitz